RNA polymerase - Fluviibacter phosphoraccumulans
KEGG pathway fpho03020
Organism: Fluviibacter phosphoraccumulans (Prokaryotes > Bacteria > Betaproteobacteria > Fluviibacter)
Genes are placed on KEGG's reference pathway by orthology. The organism may not use every step.
Only part of this genome's gene assignments is listed here.
Class: Genetic Information Processing > Transcription

[Genes]
- rpoA (SHINM1_018760): DNA-directed RNA polymerase subunit alpha [K03040; EC 2.7.7.6]
- rpoB (SHINM1_019070): DNA-directed RNA polymerase subunit beta [K03043; EC 2.7.7.6]
- rpoC (SHINM1_019060): DNA-directed RNA polymerase subunit beta' [K03046; EC 2.7.7.6]
- rpoZ (SHINM1_019670): DNA-directed RNA polymerase subunit omega [K03060; EC 2.7.7.6]
